Organism: Heyndrickxia sporothermodurans. Proteins placed by automatic annotation (unreviewed entries).

Sub-pathway: phenylpyruvate from prephenate
Step 1 of 1: prephenate dehydratase (EC 4.2.1.51). Genes: pheA (B4102_1675, A0A150LFS4)
  prephenate + H(+) = 3-phenylpyruvate + CO2 + H2O [RHEA:21648]

Pathway: L-phenylalanine biosynthesis (amino-acid biosynthesis) in Heyndrickxia sporothermodurans.
